Organism: Campylobacter showae RM3277. Proteins placed by automatic annotation (unreviewed entries).

Sub-pathway: carbamoyl phosphate from bicarbonate
Step 1 of 1: carbamoyl-phosphate synthase (glutamine-hydrolyzing) (EC 6.3.5.5). Genes: carA (CAMSH0001_0805, C6RHH8)
  hydrogencarbonate + L-glutamine + 2 ATP + H2O = carbamoyl phosphate + L-glutamate + 2 ADP + phosphate + 2 H(+) [RHEA:18633]
  L-glutamine + H2O = L-glutamate + NH4(+) [RHEA:15889]
Step 1 of 1: carbamoyl-phosphate synthase (glutamine-hydrolyzing) (EC 6.3.5.5); carbamoyl-phosphate synthase (ammonia) (EC 6.3.4.16). Genes: carB (CAMSH0001_1917, C6RE25)
  hydrogencarbonate + L-glutamine + 2 ATP + H2O = carbamoyl phosphate + L-glutamate + 2 ADP + phosphate + 2 H(+) [RHEA:18633]
  hydrogencarbonate + NH4(+) + 2 ATP = carbamoyl phosphate + 2 ADP + phosphate + 2 H(+) [RHEA:18029]

Sub-pathway: L-arginine from L-ornithine and carbamoyl phosphate
Step 2 of 3: argininosuccinate synthase (EC 6.3.4.5). Genes: argG (CAMSH0001_0308, C6RF05)
  L-citrulline + L-aspartate + ATP = 2-(N(omega)-L-arginino)succinate + AMP + diphosphate + H(+) [RHEA:10932]
Step 3 of 3: argininosuccinate lyase (EC 4.3.2.1). Genes: argH (CAMSH0001_2231, C6RFW8)
  2-(N(omega)-L-arginino)succinate = fumarate + L-arginine [RHEA:24020]

Pathway: L-arginine biosynthesis (amino-acid biosynthesis) in Campylobacter showae RM3277.
